MapMan bin: Protein biosynthesis > ribosome biogenesis > small ribosomal subunit (SSU) > SSU proteome > component RPS25
Species: Cucumis sativus L.
Database: MapMan bin assignment (PLAZA 5.0)
Identifier: 17.1.3.1.26
Parent bin: Protein biosynthesis > ribosome biogenesis > small ribosomal subunit (SSU) > SSU proteome

Genes assigned to this bin (3):
- CsaV3_6G004250
- CsaV3_4G031420
- CsaV3_1G039500
